Organism: Magnolia biondii
Source: MapMan bin assignment (PLAZA 5.0)

Genes assigned to this bin (1):
- MBI15_g27187_MAGBIO

MapMan bin: Protein biosynthesis > aminoacyl-tRNA synthetase activities > alanine-tRNA ligase
Identifier: 17.2.1
Parent bin: Protein biosynthesis > aminoacyl-tRNA synthetase activities
